Organism: Elaeis guineensis
Source: MapMan bin assignment (PLAZA 5.0)

EEF1 aminoacyl-tRNA binding factor activity (12):
p5.00_sc00054_p0035, p5.00_sc00397_p0001, p5.00_sc00003_p0164, p5.00_sc00172_p0014, p5.00_sc05352_p0001, p5.00_sc00033_p0004, p5.00_sc00038_p0011, p5.00_sc00121_p0072, p5.00_sc00454_p0008, p5.00_sc00049_p0078, p5.00_sc00032_p0122, p5.00_sc00090_p0001

EEF2 mRNA-translocation factor activity (11):
p5.00_sc00006_p0115, p5.00_sc00017_p0286, p5.00_sc00295_p0006, p5.00_sc00211_p0037, p5.00_sc00076_p0041, p5.00_sc00083_p0037, p5.00_sc00226_p0008, p5.00_sc00036_p0224, p5.00_sc00310_p0026, p5.00_sc00483_p0003, p5.00_sc00059_p0031

EEF5 poly-P/G factor activity (9):
p5.00_sc00042_p0154, p5.00_sc00044_p0034, p5.00_sc00118_p0017, p5.00_sc00134_p0049, p5.00_sc00151_p0006, p5.00_sc00174_p0003, p5.00_sc00308_p0014, p5.00_sc00363_p0001, p5.00_sc00621_p0001

MapMan bin: Protein biosynthesis > translation elongation
Identifier: 17.5
Parent bin: Protein biosynthesis
Child terms with annotated genes: Protein biosynthesis > translation elongation > eEF1 aminoacyl-tRNA binding factor activity (12); Protein biosynthesis > translation elongation > eEF2 mRNA-translocation factor activity (11); Protein biosynthesis > translation elongation > eEF5 poly-P/G elongation factor activity (9)
